Polypeptide chain elongation in Glossina palpalis gambiensis

Class: Protein biosynthesis. Proteins placed by automatic annotation (unreviewed entries).

Other members. Genes: GPPI033375 (A0A1B0BKX1), GPPI046742 (A0A1B0C1Q3)
